Organism: Oikopleura dioica. Proteins placed by automatic annotation (unreviewed entries).

Sub-pathway: (S)-3-hydroxy-3-methylglutaryl-CoA from 3-isovaleryl-CoA
Step 1 of 3: isovaleryl-CoA dehydrogenase (EC 1.3.8.4); short-chain acyl-CoA dehydrogenase (EC 1.3.8.1). Genes: GSOID_T00005642001 (E4XB03)
  3-methylbutanoyl-CoA + oxidized [electron-transfer flavoprotein] + H(+) = 3-methylbut-2-enoyl-CoA + reduced [electron-transfer flavoprotein] [RHEA:12276]
  hexanoyl-CoA + oxidized [electron-transfer flavoprotein] + H(+) = (2E)-hexenoyl-CoA + reduced [electron-transfer flavoprotein] [RHEA:43464]
  pentanoyl-CoA + oxidized [electron-transfer flavoprotein] + H(+) = (2E)-pentenoyl-CoA + reduced [electron-transfer flavoprotein] [RHEA:43456]
  butanoyl-CoA + oxidized [electron-transfer flavoprotein] + H(+) = (2E)-butenoyl-CoA + reduced [electron-transfer flavoprotein] [RHEA:24004]
Step 2 of 3: methylcrotonoyl-CoA carboxylase (EC 6.4.1.4). Genes: GSOID_T00006540001 (E4XBN6), GSOID_T00006743001 (E4XVU3), GSOID_T00012080001 (E4XZX3)
  3-methylbut-2-enoyl-CoA + hydrogencarbonate + ATP = 3-methyl-(2E)-glutaconyl-CoA + ADP + phosphate + H(+) [RHEA:13589]

Pathway: L-leucine degradation (amino-acid degradation) in Oikopleura dioica.
